# Styrene degradation - Solicola gregarius
KEGG pathway sgrg00643
Organism: Solicola gregarius (Prokaryotes > Bacteria > Actinomycetota > Solicola)
Projected from a reference pathway through KEGG orthologs, so not all of it need apply to this organism.
Class: Metabolism > Xenobiotics biodegradation and metabolism

[Reactions]
* Homogentisate => 4-Maleylacetoacetate. Homogentisate + Oxygen <=> 4-Maleylacetoacetate (R02519, EC 1.13.11.5). Catalysed by homogentisate 1,2-dioxygenase: L0C25_13315.
* 4-Fumarylacetoacetate => Fumarate + Acetoacetate. Acetoacetate + Fumarate <=> 4-Fumarylacetoacetate + H2O (R01364, EC 3.7.1.2). Catalysed by fumarylacetoacetase: fahA (L0C25_13305).
* Acrylamide => Acrylic acid. Acrylic acid + Ammonia <=> Acrylamide + H2O (R05551, EC 3.5.1.4). Catalysed by amidase: L0C25_03370, L0C25_17225, L0C25_19930.
* 3-Vinylcatechol => 2-Hydroxy-6-oxoocta-2,4,7-trienoate. 3-Vinylcatechol + Oxygen <=> 2-Hydroxy-6-oxoocta-2,4,7-trienoate (R05404, EC 1.13.11.2). Catalysed by catechol 2,3-dioxygenase: L0C25_02445.
* 2-Phenylacetamide => Phenylacetic acid. 2-Phenylacetamide + H2O <=> Phenylacetic acid + Ammonia (R02540, EC 3.5.1.4). Catalysed by amidase: L0C25_03370, L0C25_17225, L0C25_19930.
